Molybdopterin biosynthesis in Tilletiopsis washingtonensis

Class: Cofactor biosynthesis. Proteins placed by automatic annotation (unreviewed entries).

Member: molybdopterin molybdotransferase (EC 2.10.1.1); molybdopterin adenylyltransferase (EC 2.7.7.75). Genes: FA09DRAFT_358036 (A0A316ZIA1)
  adenylyl-molybdopterin + molybdate = Mo-molybdopterin + AMP + H(+) [RHEA:35047]
  molybdopterin + ATP + H(+) = adenylyl-molybdopterin + diphosphate [RHEA:31331]
Member: GTP 3',8-cyclase (EC 4.1.99.22). Genes: FA09DRAFT_16543 (A0A316ZAN5)
  GTP + AH2 + S-adenosyl-L-methionine = (8S)-3',8-cyclo-7,8-dihydroguanosine 5'-triphosphate + 5'-deoxyadenosine + L-methionine + A + H(+) [RHEA:49576]
Other members. Genes: FA09DRAFT_329721 (A0A316ZCS4)
